A KEGG organism pathway
Organism: Neisseria canis (Prokaryotes > Bacteria > Betaproteobacteria > Neisseria)
The steps and any description are KEGG's general ones. This genome's genes are matched to them by orthology.

Reaction sequence 1
Step 1: L-Arginine => Agmatine. L-Arginine <=> Agmatine + CO2 (R00566, EC 4.1.1.19). Catalysed by arginine decarboxylase: speA (NCTC10296_00425).
Step 2: Agmatine => Putrescine. Agmatine + H2O <=> Putrescine + Urea (R01157, EC 3.5.3.11). Catalysed by agmatinase: speB (NCTC10296_01452).
Step 3: New starting compound: S-Adenosyl-L-methionine => S-Adenosylmethioninamine. S-Adenosyl-L-methionine + H+ <=> S-Adenosylmethioninamine + CO2 (R00178, EC 4.1.1.50). Catalysed by S-adenosylmethionine decarboxylase: speH (NCTC10296_00440).
Step 4: S-Adenosylmethioninamine + Putrescine => Spermidine. S-Adenosylmethioninamine + Putrescine <=> 5'-Methylthioadenosine + Spermidine (R01920, EC 2.5.1.16). Catalysed by spermidine synthase: speE_1 (NCTC10296_00444), speE_2 (NCTC10296_01266).

Reaction sequence 2
Step 1: L-Glutamate => L-Glutamyl 5-phosphate. ATP + L-Glutamate <=> ADP + L-Glutamyl 5-phosphate (R00239, EC 2.7.2.11). Catalysed by glutamate 5-kinase: proB (NCTC10296_00958).
Step 2: L-Glutamyl 5-phosphate => L-Glutamate 5-semialdehyde. L-Glutamate 5-semialdehyde + Orthophosphate + NADP+ <=> L-Glutamyl 5-phosphate + NADPH + H+ (R03313, EC 1.2.1.41). Catalysed by glutamate-5-semialdehyde dehydrogenase: proA (NCTC10296_01312).
Step 3: L-Glutamate 5-semialdehyde <=> (S)-1-Pyrroline-5-carboxylate. L-Glutamate 5-semialdehyde <=> (S)-1-Pyrroline-5-carboxylate + H2O (R03314). Non-enzymatic.
Step 4: (S)-1-Pyrroline-5-carboxylate <=> L-Proline. L-Proline + NADP+ <=> (S)-1-Pyrroline-5-carboxylate + NADPH + H+ (R01251, EC 1.5.1.2). Catalysed by pyrroline-5-carboxylate reductase: proC (NCTC10296_00594).

Reaction sequence 3
Step 1: L-Proline => (S)-1-Pyrroline-5-carboxylate. L-Proline + Quinone <=> (S)-1-Pyrroline-5-carboxylate + Hydroquinone (R01253, EC 1.5.5.2). Catalysed by RHH-type transcriptional regulator, proline utilization regulon repressor / proline dehydrogenase / delta 1-pyrroline-5-carboxylate dehydrogenase: putA (NCTC10296_02378).
Step 2: (S)-1-Pyrroline-5-carboxylate <=> L-Glutamate 5-semialdehyde. L-Glutamate 5-semialdehyde <=> (S)-1-Pyrroline-5-carboxylate + H2O (R03314). Non-enzymatic.
Step 3: L-Glutamate 5-semialdehyde => L-Glutamate. L-Glutamate 5-semialdehyde + NADP+ + H2O <=> L-Glutamate + NADPH + H+ (R13148, EC 1.2.1.88). Catalysed by RHH-type transcriptional regulator, proline utilization regulon repressor / proline dehydrogenase / delta 1-pyrroline-5-carboxylate dehydrogenase: putA.

Further reactions
  N4-Acetylaminobutanal => 4-Acetamidobutanoate. N4-Acetylaminobutanal + NAD+ + H2O <=> 4-Acetamidobutanoate + NADH + H+ (R05050, EC 1.2.1.3). Catalysed by aldehyde dehydrogenase (NAD+): aldA_1 (NCTC10296_00768), aldA_3 (NCTC10296_01394).
  gamma-Glutamyl-gamma-aminobutyraldehyde => 4-(L-gamma-Glutamylamino)butanoate. gamma-Glutamyl-gamma-aminobutyraldehyde + NAD+ + H2O <=> 4-(L-gamma-Glutamylamino)butanoate + NADH + H+ (R07417, EC 1.2.1.99). Catalysed by 4-(gamma-glutamylamino)butanal dehydrogenase: puuC (NCTC10296_00379).
  gamma-Glutamyl-gamma-aminobutyraldehyde => 4-(L-gamma-Glutamylamino)butanoate. gamma-Glutamyl-gamma-aminobutyraldehyde + NADP+ + H2O <=> 4-(L-gamma-Glutamylamino)butanoate + NADPH + H+ (R07418, EC 1.2.1.99). Catalysed by 4-(gamma-glutamylamino)butanal dehydrogenase: puuC.
  (S)-1-Pyrroline-5-carboxylate <=> L-Proline. L-Proline + NAD+ <=> (S)-1-Pyrroline-5-carboxylate + NADH + H+ (R01248, EC 1.5.1.2). Catalysed by pyrroline-5-carboxylate reductase: proC.
  4-Guanidinobutanamide => 4-Guanidinobutanoate. 4-Guanidinobutanamide + H2O <=> 4-Guanidinobutanoate + Ammonia (R03180, EC 3.5.1.4). Catalysed by amidase: gatA_1 (NCTC10296_00205).
  4-Aminobutyraldehyde => 4-Aminobutanoate. 4-Aminobutyraldehyde + NADP+ + H2O <=> 4-Aminobutanoate + NADPH + H+ (R01986, EC 1.2.1.3). Catalysed by aldehyde dehydrogenase (NAD+): aldA_1, aldA_3.
  4-Aminobutyraldehyde => 4-Aminobutanoate. 4-Aminobutyraldehyde + NAD+ + H2O <=> 4-Aminobutanoate + NADH + H+ (R02549, EC 1.2.1.3). Catalysed by aldehyde dehydrogenase (NAD+): aldA_1, aldA_3.
  Spermidine => 4-Aminobutyraldehyde. Spermidine + Oxygen + H2O <=> 1,3-Diaminopropane + 4-Aminobutyraldehyde + Hydrogen peroxide (R01914, EC 1.5.99.6). Catalysed by spermidine dehydrogenase: NCTC10296_00057.
  Spermidine => 4-Aminobutyraldehyde. Spermidine + Acceptor + H2O <=> 1,3-Diaminopropane + 4-Aminobutyraldehyde + Reduced acceptor (R01915, EC 1.5.99.6). Catalysed by spermidine dehydrogenase: NCTC10296_00057.
  L-Glutamate 5-semialdehyde => L-Glutamate. L-Glutamate 5-semialdehyde + NAD+ + H2O <=> L-Glutamate + NADH + H+ (R00245, EC 1.2.1.88). Catalysed by RHH-type transcriptional regulator, proline utilization regulon repressor / proline dehydrogenase / delta 1-pyrroline-5-carboxylate dehydrogenase: putA.
  (S)-1-Pyrroline-5-carboxylate => L-Glutamate. (S)-1-Pyrroline-5-carboxylate + NAD+ + 2 H2O <=> L-Glutamate + NADH + H+ (R00707, EC 1.2.1.88). Catalysed by RHH-type transcriptional regulator, proline utilization regulon repressor / proline dehydrogenase / delta 1-pyrroline-5-carboxylate dehydrogenase: putA.
  L-1-Pyrroline-3-hydroxy-5-carboxylate => Hydroxyproline. Hydroxyproline + NAD+ <=> L-1-Pyrroline-3-hydroxy-5-carboxylate + NADH + H+ (R03291, EC 1.5.1.2). Catalysed by pyrroline-5-carboxylate reductase: proC.
  L-1-Pyrroline-3-hydroxy-5-carboxylate => Hydroxyproline. Hydroxyproline + NADP+ <=> L-1-Pyrroline-3-hydroxy-5-carboxylate + NADPH + H+ (R03293, EC 1.5.1.2). Catalysed by pyrroline-5-carboxylate reductase: proC.
  L-4-Hydroxyglutamate semialdehyde => L-erythro-4-Hydroxyglutamate. L-erythro-4-Hydroxyglutamate + NADH + H+ <=> L-4-Hydroxyglutamate semialdehyde + NAD+ + H2O (R05051, EC 1.2.1.88). Catalysed by RHH-type transcriptional regulator, proline utilization regulon repressor / proline dehydrogenase / delta 1-pyrroline-5-carboxylate dehydrogenase: putA.
  L-erythro-4-Hydroxyglutamate => (4R)-4-Hydroxy-2-oxoglutarate. L-erythro-4-Hydroxyglutamate + 2-Oxoglutarate <=> (4R)-4-Hydroxy-2-oxoglutarate + L-Glutamate (R05052, EC 2.6.1.1). Catalysed by aspartate aminotransferase: aspC (NCTC10296_02106).
  L-1-Pyrroline-3-hydroxy-5-carboxylate => L-erythro-4-Hydroxyglutamate. L-1-Pyrroline-3-hydroxy-5-carboxylate + NAD+ + 2 H2O <=> L-erythro-4-Hydroxyglutamate + NADH + H+ (R04444, EC 1.2.1.88). Catalysed by RHH-type transcriptional regulator, proline utilization regulon repressor / proline dehydrogenase / delta 1-pyrroline-5-carboxylate dehydrogenase: putA.
  L-1-Pyrroline-3-hydroxy-5-carboxylate => L-erythro-4-Hydroxyglutamate. L-1-Pyrroline-3-hydroxy-5-carboxylate + NADP+ + 2 H2O <=> L-erythro-4-Hydroxyglutamate + NADPH + H+ (R04445, EC 1.2.1.88). Catalysed by RHH-type transcriptional regulator, proline utilization regulon repressor / proline dehydrogenase / delta 1-pyrroline-5-carboxylate dehydrogenase: putA.
  Peptide => L-Proline. Peptide + H2O <=> L-Proline + Peptide (R00135, EC 3.4.11.5). Catalysed by proline iminopeptidase: pip (NCTC10296_01964).

This pathway is Arginine and proline metabolism - Neisseria canis.
KEGG pathway nci00330
Class: Metabolism > Amino acid metabolism

Modules complete in this genome
  Polyamine biosynthesis, arginine => agmatine => putrescine => spermidine (M00133)
  Proline biosynthesis, glutamate => proline (M00015)
  Proline degradation, proline => glutamate (M00970)
